One subsystem of Clostridium_sp__KNHs209_SEED_model (LuisSoares/MMinte), a genome-scale metabolic model of Kineothrix alysoides: 14 reactions and 17 genes.
The model file names no subsystems; reactions are grouped by the subsystem or pathway that their identifiers have in BiGG, VMH, KEGG or MetaCyc, so a group may be only a fragment of its pathway.

1. 5-Amino-2-oxopentanoate:2-oxoglutarate aminotransferase, EC 2.6.1.9
   2-Oxoglutarate + L-histidinol-phosphate ⇌ L-Glutamate + imidazole acetol-phosphate  (cytosol_0)
   Genes: (fig|1469948.3.peg.59 or fig|1469948.3.peg.2867) and fig|1469948.3.peg.2867

2. N-Formimino-L-glutamate formiminohydrolase, EC 3.5.3.8
   L-Glutamate + Formamide → H2O + N-Formimino-L-glutamate  (cytosol_0)
   Genes: fig|1469948.3.peg.113 or fig|1469948.3.peg.530

3. 5-Formiminotetrahydrofolate:L-glutamate N-formiminotransferase, EC 2.1.2.5
   L-Glutamate + 5-Formiminotetrahydrofolate ⇌ Tetrahydrofolate + N-Formimino-L-glutamate  (cytosol_0)
   Genes: fig|1469948.3.peg.814

4. 1 5 phospho D ribosyl ATP diphosphate phospho alpha D ribosyl transferase, EC 2.4.2.17
   ATP + PRPP → PPi + H+ + Phosphoribosyl-ATP  (cytosol_0)
   Genes: fig|1469948.3.peg.1379 or (unknown gene and fig|1469948.3.peg.1380)

5. Phosphoribosyl-ATP pyrophosphohydrolase, EC 3.6.1.31
   H2O + Phosphoribosyl-ATP → PPi + 2 H+ + Phosphoribosyl-AMP  (cytosol_0)
   Genes: fig|1469948.3.peg.1376 and fig|1469948.3.peg.1376

6. 1-(5-phospho-D-ribosyl)-AMP 1,6-hydrolase, EC 3.5.4.19
   H2O + Phosphoribosyl-AMP ⇌ phosphoribosylformiminoaicar-phosphate  (cytosol_0)
   Genes: fig|1469948.3.peg.1376 and fig|1469948.3.peg.1376

7. N 5 Phospho D ribosylformimino 5 amino 1 5 phospho D ribosyl 4 imidazolecarboxamide ketol isomerase, EC 5.3.1.16
   H+ + phosphoribosylformiminoaicar-phosphate ⇌ phosphoribulosylformimino-AICAR-phosphate  (cytosol_0)
   Genes: fig|1469948.3.peg.1862

8. Imidazole-glycerol-3-phosphate synthase, EC 2.4.2.-, 4.1.3.-, 4.3.2.10
   L-Glutamine + phosphoribulosylformimino-AICAR-phosphate → L-Glutamate + 2 H+ + D-erythro-imidazol-glycerol-phosphate + AICAR  (cytosol_0)
   Genes: (fig|1469948.3.peg.1154 or fig|1469948.3.peg.1376) and fig|1469948.3.peg.1153

9. D-erythro-1-(Imidazol-4-yl)glycerol 3-phosphate hydro-lyase, EC 4.2.1.19
   D-erythro-imidazol-glycerol-phosphate → H2O + imidazole acetol-phosphate  (cytosol_0)
   Genes: fig|1469948.3.peg.1377 or fig|1469948.3.peg.559

10. L-Histidinol-phosphate phosphohydrolase, EC 3.1.3.15
   H2O + L-histidinol-phosphate → Phosphate + L-Histidinol  (cytosol_0)
   Genes: fig|1469948.3.peg.1478

11. L-Histidinol:NAD+ oxidoreductase, EC 1.1.1.23
   NAD + L-Histidinol ⇌ NADH + H+ + L-Histidinal  (cytosol_0)
   Genes: fig|1469948.3.peg.1378 or fig|1469948.3.peg.1378

12. L-Histidinal:NAD+ oxidoreductase, EC 1.1.1.23
   H2O + NAD + L-Histidinal → NADH + 2 H+ + L-Histidine  (cytosol_0)
   Genes: fig|1469948.3.peg.1378 or fig|1469948.3.peg.1378

13. N-Formyl-L-aspartate amidohydrolase, EC 3.5.1.15, 3.5.1.8
   H2O + N-Formyl-L-aspartate ⇌ L-Aspartate + Formate  (cytosol_0)
   Genes: fig|1469948.3.peg.1087

14. Imidazole acetaldehyde:NAD+ oxidoreductase, EC 1.2.1.3
   H2O + NAD + Imidazole acetaldehyde → NADH + 2 H+ + 4-Imidazoleacetate  (cytosol_0)
   Genes: fig|1469948.3.peg.3011

Subsystem: Histidine metabolism